Organism: Arabidopsis thaliana
Source: MapMan bin assignment (Mercator4 X4, Ensembl Plants 39)

Complex (18):
- KCR1 (beta-ketoacyl reductase 1)
- KCR2 (beta-ketoacyl reductase 2)
- KCS12 (3-ketoacyl-CoA synthase 12)
- KCS13 (3-ketoacyl-CoA synthase 13)
- KCS14 (3-ketoacyl-CoA synthase 14)
- KCS15 (3-ketoacyl-CoA synthase 15)
- KCS16 (3-ketoacyl-CoA synthase 16)
- KCS17 (3-ketoacyl-CoA synthase 17)
- KCS18 (3-ketoacyl-CoA synthase 18)
- KCS19 (3-ketoacyl-CoA synthase 19)
- KCS20 (3-ketoacyl-CoA synthase 20)
- KCS21 (3-ketoacyl-CoA synthase 21)
- KCS3 (3-ketoacyl-CoA synthase 3)
- KCS6 (3-ketoacyl-CoA synthase 6)
- KCS7 (3-ketoacyl-CoA synthase 7)
- KCS8 (3-ketoacyl-CoA synthase 8)
- KCS9 (3-ketoacyl-CoA synthase 9)
- PAS2 (Protein-tyrosine phosphatase-like, PTPLA)

Very long chain (3):
- CER2 (HXXXD-type acyl-transferase family protein)
- AT4G13840 (HXXXD-type acyl-transferase family protein)
- AT3G23840 (HXXXD-type acyl-transferase family protein)

MapMan bin: Lipid metabolism > fatty acid synthesis > fatty acid desaturation and elongation > fatty acid elongation
Identifier: 5.1.9.4
Parent bin: Lipid metabolism > fatty acid synthesis > fatty acid desaturation and elongation
Child terms with annotated genes: Lipid metabolism > fatty acid synthesis > fatty acid desaturation and elongation > fatty acid elongation > fatty acid elongation complex (18); Lipid metabolism > fatty acid synthesis > fatty acid desaturation and elongation > fatty acid elongation > very long chain fatty acid elongation (3)
